# Secondary metabolism > terpenoids > carotenoid biosynthesis > xanthophylls > carotenoid hydroxylase activities > carotenoid beta-ring hydroxylase (BCH)

Organism: Oropetium thomaeum
Source: MapMan bin assignment (PLAZA 5.0)

Genes assigned to this bin (2):
- Ot_Chr4_g22577
- Ot_Chr6_g01460

Identifier: 9.1.6.2.1.1
Parent bin: Secondary metabolism > terpenoids > carotenoid biosynthesis > xanthophylls > carotenoid hydroxylase activities
